Organism: Hymenobacter metallicola. Proteins placed by automatic annotation (unreviewed entries).

Sub-pathway: L-homocysteine from S-adenosyl-L-homocysteine
Step 1 of 1: adenosylhomocysteinase (EC 3.13.2.1). Genes: ahcY (E5K02_12345, A0A4Z0QAX2)
  S-adenosyl-L-homocysteine + H2O = L-homocysteine + adenosine [RHEA:21708]

Pathway: L-homocysteine biosynthesis (amino-acid biosynthesis) in Hymenobacter metallicola.
